Bifidobacterium breve JR01

Carbohydrate-active enzymes of this genome, by CAZy family (locus or protein name [GenBank protein]).
Taxonomy ID: 1685
Lineage: cellular organisms; Bacteria; Bacillati; Actinomycetota; Actinomycetes; Bifidobacteriales; Bifidobacteriaceae; Bifidobacterium
Glycoside Hydrolases (GH) in 41 proteins; GlycosylTransferases (GT) in 23 proteins; Carbohydrate Esterases (CE) in 2 proteins; Carbohydrate-Binding Modules (CBM) in 9 proteins

GH1
  D3H49_01565 [QHP50800.1]
GH2
  D3H49_02145 [QHP50906.1]
  D3H49_10305 [QHP52386.1]
GH3
  D3H49_02680 [QHP50988.1]
  D3H49_02550 [QHP50967.1]
  D3H49_00110 [QHP50578.1]
  D3H49_00130 [QHP50580.1]
GH5
  D3H49_02640 [QHP50982.1]
  D3H49_04230 [QHP51242.1]
GH13
  D3H49_00375 [QHP50617.1]
  D3H49_08975 [QHP51992.1]
  D3H49_09870 [QHP52133.1]
  D3H49_06195 [QHP51556.1]
  D3H49_07785 [QHP52329.1]
  D3H49_09905 [QHP52139.1]
  D3H49_09835 [QHP52128.1]
GH13+CBM25+CBM41+CBM41+CBM48+GH13
  D3H49_09805 (PulA) [QHP52123.1]
GH18+CBM5
  D3H49_07390 [QHP51747.1]
GH20
  D3H49_02115 [QHP50902.1]
GH32
  D3H49_03275 [QHP52253.1]
GH33
  D3H49_09595 [QHP52086.1]
GH36
  D3H49_09030 [QHP52001.1]
  D3H49_00345 [QHP50611.1]
GH38
  D3H49_04210 [QHP51238.1]
  D3H49_04205 [QHP51237.1]
GH42
  D3H49_07940 [QHP51830.1]
  D3H49_08390 [QHP51903.1]
GH43
  D3H49_00595 (fragment) [QHP50646.1]
GH53+CBM61
  D3H49_08380 [QHP51901.1]
GH77
  D3H49_01590 (MalQ) [QHP50805.1]
  D3H49_09840 (MalQ) [QHP52129.1]
GH78
  D3H49_02610 [QHP50978.1]
GH95
  D3H49_03470 [QHP51115.1]
GH112
  D3H49_01945 (GnpA) [QHP50872.1]
GH127
  D3H49_09190 (fragment) [QHP52025.1]
GH129
  D3H49_05780 [QHP51483.1]
GH184
  D3H49_06125 [QHP51546.1]
GHnc
  D3H49_08225 [QHP51879.1]
GT2
  D3H49_08295 [QHP51890.1]
  D3H49_09265 [QHP52036.1]
  D3H49_03260 [QHP51081.1]
  D3H49_10005 (fragment) [QHP52151.1]
  D3H49_02205 [QHP50915.1]
  D3H49_00170 [QHP52211.1]
  D3H49_00725 [QHP50667.1]
  D3H49_07395 [QHP52321.1]
  D3H49_08310 [QHP51893.1]
  D3H49_02195 [QHP50913.1]
GT2+GT2+GT2
  D3H49_00710 [QHP50664.1]
GT4
  D3H49_07545 [QHP51768.1]
  D3H49_05770 (GlgA) [QHP51481.1]
  D3H49_08320 [QHP51895.1]
  D3H49_10215 [QHP52185.1]
  D3H49_08325 (fragment) [QHP52339.1]
GT28
  D3H49_03625 [QHP51143.1]
GT35
  D3H49_10130 (GlgP) [QHP52172.1]
GT51
  D3H49_08165 [QHP51868.1]
  D3H49_09565 [QHP52080.1]
GT119
  D3H49_03620 (FtsW) [QHP51142.1]
  D3H49_10080 [QHP52162.1]
GTnc
  D3H49_06765 [QHP51650.1]
CE9
  D3H49_06285 [QHP51570.1]
  D3H49_03685 [QHP51152.1]
CBM48+GH13
  D3H49_06640 (GlgX) [QHP51628.1]
  D3H49_06730 (GlgB) [QHP51644.1]
  D3H49_01605 (GlgX) [QHP50808.1]
CBM50
  D3H49_03560 [QHP51130.1]